Biosynthesis of various plant secondary metabolites - Spongiibacter nanhainus
KEGG pathway snan00999
Organism: Spongiibacter nanhainus (Prokaryotes > Bacteria > other Gammaproteobacteria > Spongiibacter)
Derived from the reference map by orthology, which does not show that the pathway is active here.
Only part of this genome's gene assignments is listed here.
Class: Metabolism > Biosynthesis of other secondary metabolites

[Reactions]
3-Dehydroshikimate => 3,5-Dehydroshikimate. 3-Dehydroshikimate + NADP+ <=> 3,5-Dehydroshikimate + NADPH + H+ (R12885, EC 1.1.1.25). Catalysed by shikimate dehydrogenase: aroE (I6N98_00105).
